Organism: Nitratifractor salsuginis DSM 16511, genome GCF_000186245.1 (Campylobacterota); 2 of 3 orthologous groups of one pathway present.

- LipA, Lipoate synthase (COG0320; EC 2.8.1.8): NITSA_RS05110 (WP_013553956.1, 276 aa)
- LipB, Lipoate-protein ligase B (COG0321; EC 2.3.1.181): NITSA_RS05105 (WP_013553955.1, 193 aa)
Not found in this genome: LplA (COG0095)

Pathway or system: Lipoate biosynthesis.
